Type IX secretion/gliding motility system in Candidatus Sumerlaea chitinivorans

Genome GCA_003290465.1 (Other_Bacteria); 1 of 17 orthologous groups present.

- PorU, Type IX secretion system sortase component PorU (COG6070): BRCON_0551 (AXA35328.1, 778 aa)
Not found in this genome: PorK (COG6063), PorL (COG6064), PorM (COG6065), PorN (COG6066), PorP (COG6067), PorQ (COG6068), PorT (COG6069), PorV (COG6071), PorW (COG6072), Plug (COG6074), PorX (COG6076), SprA (COG6073), SprB (COG6075), CTD-A (COG6083), CTD-B (COG6085), CTD-C (COG6086)
